Pathway: Hippo signaling pathway - Camelus ferus (Wild Bactrian camel)
KEGG pathway cfr04390
Organism: Camelus ferus (Wild Bactrian camel) (Eukaryotes > Animals > Mammals > Artiodactyla)
Projected from a reference pathway through KEGG orthologs, so not all of it need apply to this organism.
Class: Environmental Information Processing > Signal transduction

Hippo signaling is an evolutionarily conserved signaling pathway that controls organ size from flies to humans. In humans and mice, the pathway consists of the MST1 and MST2 kinases, their cofactor Salvador and LATS1 and LATS2. In response to high cell densities, activated LATS1/2 phosphorylates the transcriptional coactivators YAP and TAZ, promoting its cytoplasmic localization, leading to cell apoptosis and restricting organ size overgrowth. When the Hippo pathway is inactivated at low cell density, YAP/TAZ translocates into the nucleus to bind to the transcription enhancer factor (TEAD/TEF) family of transcriptional factors to promote cell growth and proliferation. YAP/TAZ also interacts with other transcriptional factors or signaling molecules, by which Hippo pathway-mediated processes are interconnected with those of other key signaling cascades, such as those mediated by TGF-beta and Wnt growth factors.

[Interactions and regulation (reference wiring, genes placed by orthology)]
CRB1/CRB2 binds CRB1/CRB2.
102518832 [CDH1] binds 102518832 [CDH1].
102507360 [PARD3] binds PARD6B/PARD6G/PARD6A.
PARD6B/PARD6G/PARD6A binds PRKCZ/PRKCI.
PATJ binds PALS1.
PALS1 binds AMOT.
AMOT binds YAP1/WWTR1.
LIMD1/WTIP inhibits SAV1 and LATS2/LATS1.
LATS2/LATS1 inhibits YAP1/WWTR1 by phosphorylation.
The complex of LLGL1/LLGL2 + SCRIB + DLG1 group (DLG1, DLG2, DLG3, DLG4, DLG5) indirectly inhibits YAP1/WWTR1.
The complex of WWC1 + NF2 + FRMD1/FRMD6 indirectly activates STK3.
STK3 activates LATS2/LATS1 and MOB1B/MOB1A by phosphorylation.
BTRC/FBXW11 inhibits YAP1/WWTR1.
CSNK1D/102514263 [CSNK1E] inhibits YAP1/WWTR1.
The complex of YAP1/WWTR1 + TP73 induces expression of BBC3.
The complex of YAP1/WWTR1 + TEAD1 group (TEAD1, TEAD2, TEAD4, TEAD3) induces expression of CCN2 and GLI2.
TGFB1/TGFB2/TGFB3 activates TGFBR1/TGFBR2.
TGFBR1/TGFBR2 activates SMAD2/SMAD3 by phosphorylation.
SMAD2/SMAD3 activates BMPR1A/BMPR1B/BMPR2 and SMAD1 by phosphorylation.
SMAD2/SMAD3 binds SMAD4.
BMPR1A/BMPR1B/BMPR2 activates SMAD1 by phosphorylation.
SMAD1 binds SMAD4.
The complex of SMAD7 + YAP1 inhibits TGFBR1/TGFBR2 and SMAD2/SMAD3.
RASSF6 inhibits STK3.
RASSF1 activates STK3.
PPP2CB group (PPP2CB, PPP2CA, PPP2R1B, PPP2R1A, PPP2R2C, PPP2R2A, PPP2R2B) inhibits STK3 by dephosphorylation.
PPP2CB group activates YAP1/WWTR1 by dephosphorylation.
The complex of PPP1CA/PPP1CB/PPP1CC + TP53BP2 activates YAP1/WWTR1 by dephosphorylation.
YAP1/WWTR1 induces expression of AREG, BIRC5, AFP/102510708 [AFP], ITGB2 and FGF1.
The complex of SMAD4 + YAP1/WWTR1 + SMAD2/SMAD3 induces expression of SMAD7, SERPINE1 and CCN2.
BMP2 group (BMP2, BMP4, BMP5, BMP6, BMP7, BMP8B, BMP8A, GDF5, GDF6, GDF7, AMH) activates BMPR1A/BMPR1B/BMPR2.
WNT1 group (WNT1, WNT2, WNT2B, WNT3A, WNT3, WNT4, WNT5A, WNT5B, WNT6, WNT7A, WNT7B, WNT8B, WNT8A, WNT9A, WNT9B, WNT10A, WNT10B, WNT11, WNT16) activates FZD1 group (FZD1, FZD2, FZD3, FZD4, FZD5, FZD8, FZD6, FZD9, FZD10).
FZD1 group activates DVL1/DVL3/DVL2.
The complex of CSNK1D/102514263 [CSNK1E] + DVL1/DVL3/DVL2 inhibits GSK3B.
GSK3B inhibits the complex of CTNNB1 + APC2/APC + AXIN1/AXIN2 by phosphorylation.
The complex of WWTR1 + YWHAQ group (YWHAQ, YWHAB, YWHAZ, YWHAE, YWHAG, YWHAH, 102524496 [YWHAE], 116661575 [YWHAG_H]) inhibits CSNK1D/102514263 [CSNK1E].
CTNNB1 activates TCF7 group (TCF7, TCF7L1, TCF7L2, LEF1).
The complex of SMAD1 + SMAD4 + YAP1 induces expression of ID1 and ID2.
The complex of TCF7 group + TEAD1 group + YAP1 induces expression of AXIN1/AXIN2, NKD1/NKD2, MYC, CCND1/CCND2/CCND3, SOX2, SNAI2 and BIRC2/BIRC5/102513751 [BIRC2_3].
ACTB group (ACTB, ACTG1, 102509393 [ACTB_G1], 102516333 [ACTB_G1], 116660822 [ACTB_G1]) indirectly activates STK3.
CTNNA2/CTNNA1/CTNNA3 activates YWHAQ group.
YWHAQ group binds YAP1/WWTR1.

[Genes]
WNT2 (102505341): protein Wnt-2 [K00182]
WNT2B (102517871): protein Wnt-2b isoform X1 [K00182]
WNT3A (102513236): protein Wnt-3a [K00312]
WNT3 (102513805): proto-oncogene Wnt-3 isoform X2 [K00312]
WNT4 (102522577): protein Wnt-4 isoform X1 [K00408]
WNT5A (102505627): LOW QUALITY PROTEIN: protein Wnt-5a [K00444]
WNT5B (102515730): protein Wnt-5b [K00444]
WNT6 (102511574): protein Wnt-6 isoform X1 [K00445]
WNT7A (102506800): protein Wnt-7a isoform X1 [K00572]
WNT7B (102519277): protein Wnt-7b isoform X1 [K00572]
WNT8B (102507167): protein Wnt-8b [K00714]
WNT8A (102514705): protein Wnt-8a [K00714]
WNT9A (102513485): protein Wnt-9a isoform X1 [K01064]
WNT9B (102514532): protein Wnt-9b [K01064]
WNT10A (102511822): protein Wnt-10a [K01357]
WNT10B (102514687): protein Wnt-10b [K01357]
WNT11 (102508550): protein Wnt-11 isoform X1 [K01384]
WNT16 (102505757): protein Wnt-16 [K01558]
APC2 (102521446): LOW QUALITY PROTEIN: adenomatous polyposis coli protein 2 [K02085]
APC (102522612): adenomatous polyposis coli protein isoform X1 [K02085]
CTNNB1 (102508568): catenin beta-1 [K02105]
AXIN1 (102508916): axin-1 isoform X1 [K02157]
FZD2 (102513375): frizzled-2 isoform X2 [K02235]
FZD3 (102507159): frizzled-3 [K02329]
DVL1 (102504125): segment polarity protein dishevelled homolog DVL-1 isoform X1 [K02353]
DVL3 (102508928): segment polarity protein dishevelled homolog DVL-3 isoform X1 [K02353]
DVL2 (102516993): segment polarity protein dishevelled homolog DVL-2 isoform X1 [K02353]
FZD4 (102517229): frizzled-4 [K02354]
FZD5 (102511876): frizzled-5 [K02375]
FZD8 (116661461): frizzled-8 [K02375]
FZD6 (102510205): frizzled-6 [K02376]
FZD1 (102515569): frizzled-1 [K02432]
TCF7 (102519063): LOW QUALITY PROTEIN: transcription factor 7 [K02620]
FZD9 (102522470): frizzled-9 [K02842]
FZD10 (102523163): frizzled-10 [K02842]
GSK3B (102504696): glycogen synthase kinase-3 beta isoform X1 [K03083; EC 2.7.11.26]
WNT1 (102521780): proto-oncogene Wnt-1 [K03209]
NKD1 (102507003): protein naked cuticle homolog 1 isoform X1 [K03213]
NKD2 (106728975): protein naked cuticle homolog 2 [K03213]
BTRC (102509669): F-box/WD repeat-containing protein 1A isoform X1 [K03362]
FBXW11 (102521888): F-box/WD repeat-containing protein 11 isoform X5 [K03362]
PPP2R1B (102505057): serine/threonine-protein phosphatase 2A 65 kDa regulatory subunit A beta isoform isoform X1 [K03456]
PPP2R1A (102509649): serine/threonine-protein phosphatase 2A 65 kDa regulatory subunit A alpha isoform [K03456]
SERPINE1 (102505188): plasminogen activator inhibitor 1 [K03982]
102507360: partitioning defective protein 3 [K04237]
PPP2R2C (102509034): protein phosphatase 2, regulatory subunit B, gamma isoform X1 [K04354]
PPP2R2A (102514622): serine/threonine-protein phosphatase 2A 55 kDa regulatory subunit B alpha isoform isoform X3 [K04354]
PPP2R2B (102517457): serine/threonine-protein phosphatase 2A 55 kDa regulatory subunit B beta isoform isoform X3 [K04354]
MYC (102511086): myc proto-oncogene protein [K04377]
PPP2CB (102509650): serine/threonine-protein phosphatase 2A catalytic subunit beta isoform [K04382; EC 3.1.3.16]
PPP2CA (106728419): serine/threonine-protein phosphatase 2A catalytic subunit alpha isoform [K04382; EC 3.1.3.16]
AXIN2 (102508329): axin-2 isoform X2 [K04385]
TGFBR2 (102509744): TGF-beta receptor type-2 isoform X1 [K04388; EC 2.7.11.30]
STK3 (102508082): serine/threonine-protein kinase 3 isoform X1 [K04412]
TCF7L1 (102516787): transcription factor 7-like 1 [K04490]
TCF7L2 (102510763): transcription factor 7-like 2 isoform X1 [K04491]
LEF1 (102510619): lymphoid enhancer-binding factor 1 isoform X2 [K04492]
SMAD2 (102508588): mothers against decapentaplegic homolog 2 isoform X1 [K04500]
SMAD4 (102507868): mothers against decapentaplegic homolog 4 isoform X1 [K04501]
CCND1 (102518309): G1/S-specific cyclin-D1 [K04503]
BMP4 (102509507): bone morphogenetic protein 4 isoform X1 [K04662]
BMP5 (102517202): LOW QUALITY PROTEIN: bone morphogenetic protein 5 [K04663]
GDF5 (102511577): growth/differentiation factor 5 [K04664]
AMH (102522839): muellerian-inhibiting factor isoform X1 [K04665]
BMPR2 (102504117): bone morphogenetic protein receptor type-2 isoform X1 [K04671; EC 2.7.11.30]
BMPR1A (102503742): bone morphogenetic protein receptor type-1A [K04673; EC 2.7.11.30]
TGFBR1 (102522485): TGF-beta receptor type-1 isoform X1 [K04674; EC 2.7.11.30]
SMAD1 (102514322): mothers against decapentaplegic homolog 1 isoform X1 [K04676]
ID1 (116657996): DNA-binding protein inhibitor ID-1 isoform X1 [K04680]
102518832: cadherin-1 isoform X2 [K05689]
CTNNA2 (102513909): catenin alpha-2 isoform X3 [K05691]
CTNNA1 (102519547): catenin alpha-1 [K05691]
CTNNA3 (102520395): catenin alpha-3 isoform X1 [K05691]
102509393: actin, cytoplasmic 1 [K05692]
ACTB (102514032): actin, cytoplasmic 1 [K05692]
102516333: LOW QUALITY PROTEIN: actin, clone 302 [K05692]
ACTG1 (102519581): actin, cytoplasmic 2 [K05692]
116660822: actin, cytoplasmic 1-like isoform X1 [K05692]
SNAI2 (102520078): snail 2 [K05706]
PRKCI (102522492): protein kinase C iota type [K06069; EC 2.7.11.13]
PALS1 (102519089): MAGUK p55 subfamily member 5 isoform X1 [K06091]
PATJ (102521891): inaD-like protein isoform X1 [K06092]
PARD6B (102520792): partitioning defective 6 homolog beta [K06093]
PARD6G (102522569): partitioning defective 6 homolog gamma isoform X1 [K06093]
PARD6A (102524518): partitioning defective 6 homolog alpha isoform X1 [K06093]
LLGL1 (102509370): lethal(2) giant larvae protein homolog 1 isoform X1 [K06094]
LLGL2 (102514271): LOW QUALITY PROTEIN: LLGL scribble cell polarity complex component 2 [K06094]
PPP1CA (102505354): serine/threonine-protein phosphatase PP1-alpha catalytic subunit [K06269; EC 3.1.3.16]
PPP1CB (102520782): serine/threonine-protein phosphatase PP1-beta catalytic subunit [K06269; EC 3.1.3.16]
PPP1CC (102522874): serine/threonine-protein phosphatase PP1-gamma catalytic subunit isoform X1 [K06269; EC 3.1.3.16]
ITGB2 (102512225): integrin beta-2 [K06464]
YWHAE (102513261): 14-3-3 protein epsilon isoform X1 [K06630]
102524496: LOW QUALITY PROTEIN: 14-3-3 protein epsilon-like [K06630]
MOB1B (102510242): MOB kinase activator 1 [K06685]
MOB1A (102522862): MOB kinase activator 1 [K06685]
CCN2 (102508035): connective tissue growth factor (insulin-like growth factor-binding protein 8) [K06827]
BIRC5 (102511273): baculoviral IAP repeat-containing protein 5 [K08731]
LATS2 (102508656): serine\/threonine-protein kinase LATS2 isoform X1 [K08791; EC 2.7.11.1]
LATS1 (102517134): serine\/threonine-protein kinase LATS1 [K08791; EC 2.7.11.1]
CSNK1D (102504220): casein kinase I isoform X2 [K08959; EC 2.7.11.1]
102514263: casein kinase I isoform X1 [K08960; EC 2.7.11.1]
TEAD1 (102507228): transcriptional enhancer factor [K09448]
TEAD2 (102509445): transcriptional enhancer factor [K09448]
TEAD4 (102521635): transcriptional enhancer factor [K09448]
TEAD3 (102522037): transcriptional enhancer factor [K09448]
AREG (102507976): amphiregulin [K09782]
RASSF1 (102520308): ras association domain-containing protein 1 isoform X1 [K09850]
RASSF6 (102505991): Ras association domain-containing protein 6 [K09854]
BBC3 (102512800): bcl-2-binding component 3 [K10132]
TP73 (102514514): tumor protein p73 [K10148]
CCND2 (116661359): G1/S-specific cyclin-D2 [K10151]
CCND3 (102524562): G1/S-specific cyclin-D3 isoform X1 [K10152]
DLG4 (102504814): disks large homolog 4 isoform X1 [K11828]
DLG2 (102507622): disks large homolog 2 isoform X10 [K12075]
DLG1 (102508504): disks large homolog 1 isoform X1 [K12076]
TGFB1 (102509937): transforming growth factor beta-1 proprotein isoform X1 [K13375]
TGFB2 (102505811): transforming growth factor beta-2 proprotein isoform X1 [K13376]
TGFB3 (102517948): transforming growth factor beta-3 proprotein [K13377]
BMPR1B (102511519): bone morphogenetic protein receptor type-1B isoform X1 [K13578; EC 2.7.11.30]
102513751: baculoviral IAP repeat-containing protein 3 [K16060]
BIRC2 (102513991): baculoviral IAP repeat-containing protein 2 [K16060]
AFP (102505463): alpha-fetoprotein [K16144]
102510708: alpha-fetoprotein [K16144]
SCRIB (102521750): protein scribble homolog isoform X1 [K16175]
YWHAQ (102509055): 14-3-3 protein theta [K16197]
YWHAB (102513317): 14-3-3 protein beta/alpha [K16197]
YWHAZ (102516588): 14-3-3 protein zeta/delta [K16197]
YWHAG (102509328): 14-3-3 protein gamma [K16198]
YWHAH (102518929): LOW QUALITY PROTEIN: 14-3-3 protein eta [K16198]
116661575: 14-3-3 protein eta-like [K16198]
BMP6 (102506218): bone morphogenetic protein 6 [K16620]
BMP7 (102518616): bone morphogenetic protein 7 isoform X2 [K16621]
BMP8B (102510777): bone morphogenetic protein 8B isoform X1 [K16622]
BMP8A (116656645): bone morphogenetic protein 8A isoform X1 [K16622]
CRB1 (102513062): protein crumbs [K16681]
CRB2 (102514171): protein crumbs [K16681]
LIMD1 (102510091): LOW QUALITY PROTEIN: LIM domain-containing protein 1 [K16682]
WTIP (102523507): Wilms tumor protein 1-interacting protein isoform X1 [K16682]
NF2 (102522716): merlin isoform X1 [K16684]
WWC1 (102506978): protein KIBRA [K16685]
SAV1 (102515400): scaffold protein salvador [K16686]
YAP1 (102513506): transcriptional coactivator YAP1 [K16687]
SOX2 (102518283): transcription factor SOX2 (SOX group B) [K16796]
GLI2 (102510411): LOW QUALITY PROTEIN: zinc finger protein GLI2 [K16798]
AMOT (102520251): angiomotin isoform X1 [K16819]
WWTR1 (102506313): WW domain-containing transcription regulator protein 1 [K16820]
FRMD1 (102512841): FERM domain-containing protein 1 [K16821]
FRMD6 (102515120): FERM domain-containing protein 6 [K16822]
TP53BP2 (102521585): apoptosis-stimulating of p53 protein 2 [K16823]
ID2 (102507656): DNA-binding protein inhibitor ID-2 [K17693]
FGF1 (102513829): fibroblast growth factor 1 isoform X1 [K18496]
PRKCZ (102509870): protein kinase C zeta type isoform X1 [K18952; EC 2.7.11.13]
SMAD7 (102509632): mothers against decapentaplegic homolog 7 isoform X1 [K19631]
GDF6 (102518971): growth/differentiation factor 6 [K20012]
GDF7 (102521145): growth/differentiation factor 7 [K20013]
DLG3 (102512967): disks large homolog 3 isoform X4 [K21098]
BMP2 (102514653): bone morphogenetic protein 2 [K21283]
SMAD3 (102523073): mothers against decapentaplegic homolog 3 isoform X1 [K23605]
DLG5 (102509399): discs large protein 5 [K24050]
